Multi-process regulation > TOR (Target Of Rapamycin) signalling > TORC complex > phosphatidylinositol kinase component TOR
Oryza sativa ssp. japonica, MapMan bin assignment (PLAZA 5.0)

Identifier: 27.10.1.1
Parent bin: Multi-process regulation > TOR (Target Of Rapamycin) signalling > TORC complex

Genes assigned to this bin (1):
- LOC4338174 (serine/threonine-protein kinase TOR-like)
